Organism: Manihot esculenta
Source: MapMan bin assignment (MapMan store resource 540)

Genes assigned to this bin (1):
- LOC110602579 (eyes absent homolog)

MapMan bin: Protein modification > phosphorylation > protein aspartate phosphatase superfamily > phosphatase (EYA)
Identifier: 18.4.26.2
Parent bin: Protein modification > phosphorylation > protein aspartate phosphatase superfamily
